Calvin cycle in Mesorhizobium sanjuanii

Class: Carbohydrate biosynthesis. Proteins placed by automatic annotation (unreviewed entries).

Member: fructose-bisphosphate aldolase (EC 4.1.2.13). Genes: CN311_01425 (A0A2A6FLR0)
  beta-D-fructose 1,6-bisphosphate = D-glyceraldehyde 3-phosphate + dihydroxyacetone phosphate [RHEA:14729]
Other members. Genes: kbaY (CN311_24215, A0A2A6F999)
